MapMan bin: RNA biosynthesis > RNA polymerase III-dependent transcription > TFIIIf transcription factor heterodimer
Species: Sequoiadendron giganteum
Database: MapMan bin assignment (PLAZA 5.0)
Identifier: 15.4.6
Parent bin: RNA biosynthesis > RNA polymerase III-dependent transcription
Child terms with annotated genes: RNA biosynthesis > RNA polymerase III-dependent transcription > TFIIIf transcription factor heterodimer > small subunit (6); RNA biosynthesis > RNA polymerase III-dependent transcription > TFIIIf transcription factor heterodimer > large subunit (1)

RNA biosynthesis > RNA polymerase III-dependent transcription > TFIIIf transcription factor heterodimer > small subunit (6):
SEGI_26443, SEGI_29880, SEGI_33702, SEGI_36884, SEGI_37045, SEGI_40555

RNA biosynthesis > RNA polymerase III-dependent transcription > TFIIIf transcription factor heterodimer > large subunit (1):
SEGI_09658
